Organism: Caldicellulosiruptor saccharolyticus DSM 8903, genome GCF_000016545.1 (Clostridia); 1 of 6 orthologous groups of one pathway present.

- RnfC, Na+-translocating ferredoxin:NAD+ oxidoreductase  RNF, RnfC subunit (COG4656; EC 7.2.1.2): CSAC_RS07835 (WP_011917076.1, 67 aa)
  2 reduced [2Fe-2S]-[ferredoxin] + Na(+)(in) + NAD(+) + H(+) = 2 oxidized [2Fe-2S]-[ferredoxin] + Na(+)(out) + NADH
Not found in this genome: RnfA (COG4657), RnfB (COG2878), RnfD (COG4658), RnfE (COG4660), RnfG (COG4659)

Pathway or system: Na+-translocating Fd:NADH oxidoreductase.
